Xylan degradation in Penicillium arizonense

Class: Glycan degradation. Proteins placed by automatic annotation (unreviewed entries).

Other members. Genes: PENARI_c038G01420 (A0A1F5L3S1), PENARI_c037G07370 (A0A1F5L415), PENARI_c021G07087 (A0A1F5L8I9), PENARI_c020G05619 (A0A1F5L9L8), PENARI_c015G08073 (A0A1F5LC93), PENARI_c015G01191 (A0A1F5LCV7), PENARI_c005G07199 (A0A1F5LNZ5)
